A KEGG organism pathway
Organism: Archangium violaceum (Prokaryotes > Bacteria > Myxococcota > Archangium)
Genes are placed on KEGG's reference pathway by orthology. The organism may not use every step.

Genes
- nth (JQX13_01740): endonuclease III [K10773; EC 3.2.2.-, 4.2.99.18]
- JQX13_05310: endonuclease III [K10773; EC 3.2.2.-, 4.2.99.18]
- nth (JQX13_41840): endonuclease III [K10773; EC 3.2.2.-, 4.2.99.18]
- ung (JQX13_20610): uracil-DNA glycosylase [K03648; EC 3.2.2.27]
- mutY (JQX13_52210): A/G-specific adenine glycosylase [K03575; EC 3.2.2.31]
- JQX13_05560: DNA-3-methyladenine glycosylase [K03652; EC 3.2.2.21]
- mutM (JQX13_25675): bifunctional DNA-formamidopyrimidine glycosylase/DNA-(apurinic or apyrimidinic site) lyase [K10563; EC 3.2.2.23, 4.2.99.18]
- JQX13_34805: Fpg/Nei family DNA glycosylase [K05522; EC 3.2.2.-, 4.2.99.18]
- JQX13_00765: DNA-3-methyladenine glycosylase 2 family protein [K01247; EC 3.2.2.21]
- JQX13_51250: DNA-3-methyladenine glycosylase 2 family protein [K13529; EC 3.2.2.21]
- mug (JQX13_05505): G/U mismatch-specific DNA glycosylase [K03649; EC 3.2.2.28]
- JQX13_36695: uracil-DNA glycosylase [K21929; EC 3.2.2.27]
- JQX13_40215: uracil-DNA glycosylase [K21929; EC 3.2.2.27]
- xth (JQX13_43015): exodeoxyribonuclease III [K01142; EC 3.1.11.2]
- xth (JQX13_50580): exodeoxyribonuclease III [K01142; EC 3.1.11.2]
- JQX13_48125: deoxyribonuclease IV [K01151; EC 3.1.21.2]
- polA (JQX13_47375): DNA polymerase I [K02335; EC 2.7.7.7]
- recJ (JQX13_35140): single-stranded-DNA-specific exonuclease RecJ [K07462; EC 3.1.-.-]
- ligA (JQX13_18380): NAD-dependent DNA ligase LigA [K01972; EC 6.5.1.2]
- ligA (JQX13_28025): NAD-dependent DNA ligase LigA [K01972; EC 6.5.1.2]

This pathway is Base excision repair - Archangium violaceum.
KEGG pathway avm03410
Class: Genetic Information Processing > Replication and repair
